Solute transport > porins > outer membrane porin (OEP40)
Triticum dicoccoides, MapMan bin assignment (PLAZA 5.0)

Identifier: 24.4.6
Parent bin: Solute transport > porins

Genes assigned to this bin (3):
- LOC119330504 (uncharacterized LOC119330504)
- LOC119337618 (uncharacterized LOC119337618)
- TRIDC5BG044100
